One subsystem of EMBL GEMs Caulobacter henricii CF287, a genome-scale metabolic model of Caulobacter henricii CF287: 5 reactions and 6 genes.
The model file names no subsystems; reactions are grouped by the subsystem or pathway that their identifiers have in BiGG, VMH, KEGG or MetaCyc, so a group may be only a fragment of its pathway.

1. Lacaldehyde reductase (R-propane-1,2-diol forming), EC 1.1.1.77
   H+ + D-Lactaldehyde + NADH ⇌ (R)-Propane-1,2-diol + NAD+  (cytosol)

2. Methylglyoxal synthase, EC 4.2.3.3
   Dihydroxyacetone phosphate → Methylglyoxal + Phosphate  (cytosol)
   Genes: WP_035072850.1 (can also be spontaneous)

3. Aldose reductase (methylglyoxal), EC 1.1.1.-
   H+ + Methylglyoxal + NADPH → Acetol + NADP+  (cytosol)
   Genes: WP_035072921.1 or WP_035076261.1 or WP_035077920.1

4. Lactoylglutathione lyase, EC 4.4.1.5
   Reduced glutathione + Methylglyoxal → (R)-S-Lactoylglutathione  (cytosol)
   Genes: WP_035075823.1

5. Hydroxyacylglutathione hydrolase, EC 3.1.2.6
   H2O + (R)-S-Lactoylglutathione → Reduced glutathione + H+ + D-Lactate  (cytosol)
   Genes: WP_035082000.1

Genes: WP_035072921.1, WP_035076261.1, WP_035077920.1, WP_035082000.1, WP_035075823.1, WP_035072850.1

Subsystem: Methylglyoxal Metabolism